A KEGG organism pathway
Organism: Streptomyces aureoverticillatus (Prokaryotes > Bacteria > Actinomycetota > Streptomyces)
Derived from the reference map by orthology, which does not show that the pathway is active here.

[Reactions]
* 1D-myo-Inositol 3-phosphate => myo-Inositol. 1D-myo-Inositol 3-phosphate + H2O <=> myo-Inositol + Orthophosphate (R01187, EC 3.1.3.25). Catalysed by myo-inositol-1(or 4)-monophosphatase: G3H79_08390, G3H79_37395.
* 1-Phosphatidyl-D-myo-inositol => Inositol 1-phosphate. 1-Phosphatidyl-D-myo-inositol + H2O <=> Inositol 1-phosphate + 1,2-Diacyl-sn-glycerol (R03332, EC 3.1.4.3, 4.6.1.13). Catalysed by phospholipase C: G3H79_05070, G3H79_10280; 1-phosphatidylinositol phosphodiesterase: G3H79_10480.
* Inositol 1-phosphate => myo-Inositol. Inositol 1-phosphate + H2O <=> myo-Inositol + Orthophosphate (R01185, EC 3.1.3.25). Catalysed by myo-inositol-1(or 4)-monophosphatase: G3H79_08390, G3H79_37395.
* myo-Inositol <=> 2,4,6/3,5-Pentahydroxycyclohexanone. myo-Inositol + NAD+ <=> 2,4,6/3,5-Pentahydroxycyclohexanone + NADH + H+ (R01183, EC 1.1.1.18). Catalysed by myo-inositol 2-dehydrogenase / D-chiro-inositol 1-dehydrogenase: G3H79_06355, G3H79_35550.
* 2,4,6/3,5-Pentahydroxycyclohexanone <=> 3D-3,5/4-Trihydroxycyclohexane-1,2-dione. 2,4,6/3,5-Pentahydroxycyclohexanone <=> 3D-3,5/4-Trihydroxycyclohexane-1,2-dione + H2O (R02782, EC 4.2.1.44). Catalysed by inosose dehydratase: G3H79_24400.
* 3D-3,5/4-Trihydroxycyclohexane-1,2-dione => 5-Deoxy-D-glucuronate. 3D-3,5/4-Trihydroxycyclohexane-1,2-dione + H2O <=> 5-Deoxy-D-glucuronate (R08603, EC 3.7.1.22). Catalysed by 3D-(3,5/4)-trihydroxycyclohexane-1,2-dione acylhydrolase (decyclizing): iolD (G3H79_24420).
* 5-Deoxy-D-glucuronate <=> 2-Deoxy-5-keto-D-gluconic acid (R08503, EC 5.3.1.30). Catalysed by 5-deoxy-glucuronate isomerase: iolB (G3H79_24415).
* 2-Deoxy-5-keto-D-gluconic acid => 2-Deoxy-5-keto-D-gluconic acid 6-phosphate. 2-Deoxy-5-keto-D-gluconic acid + ATP <=> 2-Deoxy-5-keto-D-gluconic acid 6-phosphate + ADP (R05661, EC 2.7.1.92). Catalysed by 5-dehydro-2-deoxygluconokinase: iolC (G3H79_24405).
* 3-Oxopropanoate => Acetyl-CoA. 3-Oxopropanoate + CoA + NAD+ <=> Acetyl-CoA + CO2 + NADH + H+ (R00705, EC 1.2.1.18, 1.2.1.27). Catalysed by malonate-semialdehyde dehydrogenase (acetylating) / methylmalonate-semialdehyde dehydrogenase: G3H79_01570, mmsA (G3H79_24425).
* 3-Oxopropanoate => Acetyl-CoA. 3-Oxopropanoate + CoA + NADP+ <=> Acetyl-CoA + CO2 + NADPH + H+ (R00706, EC 1.2.1.18). Catalysed by malonate-semialdehyde dehydrogenase (acetylating) / methylmalonate-semialdehyde dehydrogenase: G3H79_01570, mmsA.
* Glycerone phosphate => D-Glyceraldehyde 3-phosphate. D-Glyceraldehyde 3-phosphate <=> Glycerone phosphate (R01015, EC 5.3.1.1). Catalysed by triosephosphate isomerase (TIM): G3H79_28615.
* myo-Inositol 4-phosphate => myo-Inositol. myo-Inositol 4-phosphate + H2O <=> myo-Inositol + Orthophosphate (R01186, EC 3.1.3.25). Catalysed by myo-inositol-1(or 4)-monophosphatase: G3H79_08390, G3H79_37395.
* Phytic acid => D-myo-Inositol 1,2,4,5,6-pentakisphosphate. Phytic acid + H2O <=> D-myo-Inositol 1,2,4,5,6-pentakisphosphate + Orthophosphate (R03371, EC 3.1.3.8). Catalysed by 3-phytase: G3H79_00645.
* D-Glucose 6-phosphate <=> 1D-myo-Inositol 3-phosphate (R07324, EC 5.5.1.4). Catalysed by myo-inositol-1-phosphate synthase: G3H79_05325, G3H79_18375.
* 1D-chiro-Inositol <=> 1-Keto-D-chiro-inositol. 1D-chiro-Inositol + NAD+ <=> 1-Keto-D-chiro-inositol + NADH + H+ (R09951, EC 1.1.1.369). Catalysed by myo-inositol 2-dehydrogenase / D-chiro-inositol 1-dehydrogenase: G3H79_06355, G3H79_35550.

Name of this pathway: Inositol phosphate metabolism - Streptomyces aureoverticillatus
KEGG pathway saov00562
Class: Metabolism > Carbohydrate metabolism
